Glycolysis / Gluconeogenesis - Gavia stellata (red-throated loon)
KEGG pathway gste00010
Organism: Gavia stellata (red-throated loon) (Eukaryotes > Animals > Birds > other Neoaves)
Projected from a reference pathway through KEGG orthologs, so not all of it need apply to this organism.
Only part of this genome's gene assignments is listed here.
Class: Metabolism > Carbohydrate metabolism

Glycolysis (Embden-Meyerhof pathway), glucose => pyruvate (module M00001, complete in this genome):
Step 1: alpha-D-Glucose => alpha-D-Glucose 6-phosphate. ATP + alpha-D-Glucose <=> ADP + alpha-D-Glucose 6-phosphate (R01786, EC 2.7.1.1). Catalysed by hexokinase: HK1 (104255278), 104259983, HKDC1 (104260732). Alternatively: alpha-D-Glucose + ADP <=> alpha-D-Glucose 6-phosphate + AMP (R09085, EC 2.7.1.147). Catalysed by ADP-dependent glucokinase: ADPGK (104260571).
Step 2: alpha-D-Glucose 6-phosphate <=> D-Fructose 6-phosphate (R13199, EC 5.3.1.9). Catalysed by glucose-6-phosphate isomerase: GPI (104250903).
Step 3: D-Fructose 6-phosphate => D-Fructose 1,6-bisphosphate. ATP + D-Fructose 6-phosphate <=> ADP + D-Fructose 1,6-bisphosphate (R00756, EC 2.7.1.11). Catalysed by 6-phosphofructokinase 1: PFKP (104264610).
Step 4: D-Fructose 1,6-bisphosphate <=> Glycerone phosphate + D-Glyceraldehyde 3-phosphate (R01068, EC 4.1.2.13). Catalysed by fructose-bisphosphate aldolase, class I: ALDOB (104264800).
Step 5: Glycerone phosphate <=> D-Glyceraldehyde 3-phosphate. D-Glyceraldehyde 3-phosphate <=> Glycerone phosphate (R01015, EC 5.3.1.1). Catalysed by triosephosphate isomerase (TIM): TPI1 (104252019).
Step 6: D-Glyceraldehyde 3-phosphate <=> 3-Phospho-D-glyceroyl phosphate. D-Glyceraldehyde 3-phosphate + Orthophosphate + NAD+ <=> 3-Phospho-D-glyceroyl phosphate + NADH + H+ (R01061, EC 1.2.1.12). Catalysed by glyceraldehyde 3-phosphate dehydrogenase (phosphorylating): GAPDH (104262965).
Step 7: 3-Phospho-D-glyceroyl phosphate <=> 3-Phospho-D-glycerate. ATP + 3-Phospho-D-glycerate <=> ADP + 3-Phospho-D-glyceroyl phosphate (R01512, EC 2.7.2.3). Catalysed by phosphoglycerate kinase: PGK1 (104254784).
Step 8: 3-Phospho-D-glycerate <=> 2-Phospho-D-glycerate. 2-Phospho-D-glycerate <=> 3-Phospho-D-glycerate (R01518, EC 5.4.2.11). Catalysed by 2,3-bisphosphoglycerate-dependent phosphoglycerate mutase: PGAM1 (104253294); bisphosphoglycerate/phosphoglycerate mutase: BPGM (104252617).
Step 9: 2-Phospho-D-glycerate <=> Phosphoenolpyruvate. 2-Phospho-D-glycerate <=> Phosphoenolpyruvate + H2O (R00658, EC 4.2.1.11). Catalysed by enolase 1/2/3: ENO1 (104251800), ENO2 (104256400); enolase 4: ENO4 (104251803).
Step 10: Phosphoenolpyruvate => Pyruvate. ATP + Pyruvate <=> ADP + Phosphoenolpyruvate (R00200, EC 2.7.1.40). Catalysed by pyruvate kinase: PKM (104261237).

Gluconeogenesis, oxaloacetate => fructose-6P (module M00003, complete in this genome):
Step 1: Oxaloacetate => Phosphoenolpyruvate. GTP + Oxaloacetate <=> GDP + Phosphoenolpyruvate + CO2 (R00431, EC 4.1.1.32). Catalysed by phosphoenolpyruvate carboxykinase (GTP): PCK1 (104256731). Alternatively: ITP + Oxaloacetate <=> IDP + Phosphoenolpyruvate + CO2 (R00726, EC 4.1.1.32). Catalysed by phosphoenolpyruvate carboxykinase (GTP): PCK1.
Step 2: Phosphoenolpyruvate <=> 2-Phospho-D-glycerate. Reaction R00658 (ENO1, ENO2, ENO4), as in step 9 of module M00001.
Step 3: 2-Phospho-D-glycerate <=> 3-Phospho-D-glycerate. Reaction R01518 (PGAM1, BPGM), as in step 8 of module M00001.
Step 4: 3-Phospho-D-glycerate <=> 3-Phospho-D-glyceroyl phosphate. Reaction R01512 (PGK1), as in step 7 of module M00001.
Step 5: 3-Phospho-D-glyceroyl phosphate <=> D-Glyceraldehyde 3-phosphate. Reaction R01061 (GAPDH), as in step 6 of module M00001.
Step 6: D-Glyceraldehyde 3-phosphate <=> Glycerone phosphate. Reaction R01015 (TPI1), as in step 5 of module M00001.
Step 7: Glycerone phosphate + D-Glyceraldehyde 3-phosphate <=> D-Fructose 1,6-bisphosphate. Reaction R01068 (ALDOB), as in step 4 of module M00001.
Step 8: D-Fructose 1,6-bisphosphate => D-Fructose 6-phosphate. D-Fructose 1,6-bisphosphate + H2O <=> D-Fructose 6-phosphate + Orthophosphate (R00762, EC 3.1.3.11). Catalysed by fructose-1,6-bisphosphatase I: 104253334, FBP2 (104265118).

Pyruvate oxidation, pyruvate => acetyl-CoA (module M00307, complete in this genome):
Step 1: Pyruvate + Thiamin diphosphate => 2-(alpha-Hydroxyethyl)thiamine diphosphate. Pyruvate + Thiamin diphosphate <=> 2-(alpha-Hydroxyethyl)thiamine diphosphate + CO2 (R00014, EC 1.2.4.1). Catalysed by pyruvate dehydrogenase E1 component subunit alpha: PDHA1 (104263001); pyruvate dehydrogenase E1 component subunit beta: PDHB (104251757).
Step 2: 2-(alpha-Hydroxyethyl)thiamine diphosphate + Enzyme N6-(lipoyl)lysine <=> [Dihydrolipoyllysine-residue acetyltransferase] S-acetyldihydrolipoyllysine + Thiamin diphosphate (R03270, EC 1.2.4.1). Catalysed by pyruvate dehydrogenase E1 component subunit alpha: PDHA1; pyruvate dehydrogenase E1 component subunit beta: PDHB.
Step 3: [Dihydrolipoyllysine-residue acetyltransferase] S-acetyldihydrolipoyllysine <=> Acetyl-CoA + Enzyme N6-(dihydrolipoyl)lysine. Acetyl-CoA + Enzyme N6-(dihydrolipoyl)lysine <=> CoA + [Dihydrolipoyllysine-residue acetyltransferase] S-acetyldihydrolipoyllysine (R02569, EC 2.3.1.12). Catalysed by pyruvate dehydrogenase E2 component (dihydrolipoyllysine-residue acetyltransferase): DLAT (104250927).
- Alternative to steps 1-3: Pyruvate => Acetyl-CoA. Pyruvate + CoA + NAD+ <=> Acetyl-CoA + CO2 + NADH + H+ (R00209, EC 1.2.1.104). Catalysed by pyruvate dehydrogenase E1 component subunit alpha: PDHA1; pyruvate dehydrogenase E1 component subunit beta: PDHB; dihydrolipoyl dehydrogenase: DLD (104256010); pyruvate dehydrogenase E2 component (dihydrolipoyllysine-residue acetyltransferase): DLAT.
Step 4: Enzyme N6-(dihydrolipoyl)lysine <=> Enzyme N6-(lipoyl)lysine. Enzyme N6-(dihydrolipoyl)lysine + NAD+ <=> Enzyme N6-(lipoyl)lysine + NADH + H+ (R07618, EC 1.8.1.4). Catalysed by dihydrolipoyl dehydrogenase: DLD.

Further reactions:
- alpha-D-Glucose <=> beta-D-Glucose (R01602, EC 5.1.3.3). Catalysed by aldose 1-epimerase: GALM (104254738).
- beta-D-Glucose => beta-D-Glucose 6-phosphate. ATP + beta-D-Glucose <=> ADP + beta-D-Glucose 6-phosphate (R01600, EC 2.7.1.1). Catalysed by hexokinase: HK1, 104259983, HKDC1.
- beta-D-Glucose <=> beta-D-Glucose 6-phosphate. beta-D-Glucose + ADP <=> beta-D-Glucose 6-phosphate + AMP (R09086, EC 2.7.1.147). Catalysed by ADP-dependent glucokinase: ADPGK.
- alpha-D-Glucose 6-phosphate => alpha-D-Glucose. alpha-D-Glucose 6-phosphate + H2O <=> alpha-D-Glucose + Orthophosphate (R01788, EC 3.1.3.9). Catalysed by glucose-6-phosphatase: G6PC1 (104258712).
- alpha-D-Glucose 6-phosphate <=> beta-D-Glucose 6-phosphate (R02739, EC 5.3.1.9). Catalysed by glucose-6-phosphate isomerase: GPI.
- alpha-D-Glucose 6-phosphate <=> beta-D-Fructose 6-phosphate (R02740, EC 5.3.1.9). Catalysed by glucose-6-phosphate isomerase: GPI.
- 3-Phospho-D-glyceroyl phosphate <=> 2,3-Bisphospho-D-glycerate (R01662, EC 5.4.2.4). Catalysed by bisphosphoglycerate/phosphoglycerate mutase: BPGM.
- 2,3-Bisphospho-D-glycerate <=> 3-Phospho-D-glycerate. 2,3-Bisphospho-D-glycerate + Protein histidine <=> 3-Phospho-D-glycerate + Protein N(tau)-phospho-L-histidine (R01516, EC 5.4.2.11). Catalysed by bisphosphoglycerate/phosphoglycerate mutase: BPGM.
- 2,3-Bisphospho-D-glycerate => 2-Phospho-D-glycerate. 2,3-Bisphospho-D-glycerate + H2O <=> 2-Phospho-D-glycerate + Orthophosphate (R09532, EC 3.1.3.80). Catalysed by multiple inositol-polyphosphate phosphatase / 2,3-bisphosphoglycerate 3-phosphatase: MINPP1 (104250653).
- Acetate => Acetyl-CoA. ATP + Acetate + CoA <=> AMP + Diphosphate + Acetyl-CoA (R00235, EC 6.2.1.1). Catalysed by acetyl-CoA synthetase: ACSS1 (104262024), 104263464, ACSS2 (104264404).
- Acetaldehyde <=> Acetate. Acetaldehyde + NAD+ + H2O <=> Acetate + NADH + H+ (R00710, EC 1.2.1.3). Catalysed by aldehyde dehydrogenase (NAD+): ALDH2 (104262877); aldehyde dehydrogenase family 9 member A1: ALDH9A1 (104259204); aldehyde dehydrogenase family 7 member A1: ALDH7A1 (104251018).
- (S)-Lactate <=> Pyruvate. (S)-Lactate + NAD+ <=> Pyruvate + NADH + H+ (R00703, EC 1.1.1.27). Catalysed by L-lactate dehydrogenase: LDHA (104251798), LDHB (104252221).
- Ethanol <=> Acetaldehyde. Ethanol + NADP+ <=> Acetaldehyde + NADPH + H+ (R00746, EC 1.1.1.2). Catalysed by alcohol dehydrogenase (NADP+): AKR1A1 (104257466).
- Ethanol <=> Acetaldehyde. Ethanol + NAD+ <=> Acetaldehyde + NADH + H+ (R00754, EC 1.1.1.1). Catalysed by S-(hydroxymethyl)glutathione dehydrogenase / alcohol dehydrogenase: ADH5 (104254530).
- D-Glucose 1-phosphate <=> alpha-D-Glucose 6-phosphate (R00959, EC 5.4.2.2). Catalysed by phosphoglucomutase: PGM1 (104256316).

Modules complete in this genome:
- Glycolysis, core module involving three-carbon compounds (M00002)
- Gluconeogenesis, oxaloacetate => fructose-6P (M00003)
- Glycolysis (Embden-Meyerhof pathway), glucose => pyruvate (M00001)
- Pyruvate oxidation, pyruvate => acetyl-CoA (M00307)
